A KEGG organism pathway
Organism: Acinetobacter vivianii (Prokaryotes > Bacteria > other Gammaproteobacteria > Acinetobacter)
Genes are placed on KEGG's reference pathway by orthology. The organism may not use every step.

Genes:
LF296_15215: CaiB/BaiF CoA-transferase family protein [K01796; EC 5.1.99.4]
LF296_17335: AMP-binding protein [K01897; EC 6.2.1.3]
nudC (LF296_13320): NAD(+) diphosphatase [K03426; EC 3.6.1.22]
icd (LF296_13720): NADP-dependent isocitrate dehydrogenase [K00031; EC 1.1.1.42]
LF296_13735: NADP-dependent isocitrate dehydrogenase [K00031; EC 1.1.1.42]
LF296_11135: hydroxymethylglutaryl-CoA lyase [K01640; EC 4.1.3.4]
LF296_00405: catalase [K03781; EC 1.11.1.6]
katE (LF296_07780): catalase HPII [K03781; EC 1.11.1.6]
LF296_16325: catalase [K03781; EC 1.11.1.6]
sodC (LF296_01715): superoxide dismutase [Cu-Zn] SodC [K04565; EC 1.15.1.1]
LF296_12945: superoxide dismutase [K04564; EC 1.15.1.1]
LF296_12950: superoxide dismutase [K04564; EC 1.15.1.1]

Name of this pathway: Peroxisome - Acinetobacter vivianii
KEGG pathway aviv04146
Class: Cellular Processes > Transport and catabolism
